guanosine nucleotides degradation I

Organism: Brassica rapa FPsc
Source: Brapa_FPscCyc table of 20180702 (computationally predicted pathway/genome database)

Identifier: PWY-6607
Pathway class: Guanosine Nucleotide Degradation
Part of: superpathway of guanosine nucleotides degradation (plants)
Evidence in the reference record: computational

Summary (from the reference record of this pathway):
General Background The distinction between nucleoside degradation and salvage is not always straight forward. A general rule is that degradation pathways start with the nucleotide forms and convert them to simpler forms, eventually leading to complete mineralization, while salvage pathways start with either the nucleoside or the free base form, and convert those to the nucleotide forms. Nucleotide recycling is achieved by a combination of both types - a nucleotide is partially degraded via a degradation pathway, but the products are shuttled into a salvage pathway rather then towrds complete mineralization. About This Pathway In most plants, purine nucleotides are completely degraded to CO2 and ammonia via the ureides S-allantoin and allantoate. This degradation proceeds via the intermediates xanthine and urate. The initial step of GMP degradation in this pathway is the conversion of GMP to guanosine, which is degraded to xanthine via xanthosine. A different route from guanosine to xanthine is described in pathway guanosine nucleotides degradation II. Studies in tea leaves and cultured Catharanthus roseus cells showed that guanosine deaminase activity was much higher than that of guanine deaminase, indicating that degradation of GMP via the pathway depicted here is likely to be the major route in this plant. However, the guanosine deaminase enzymatic activity has not been reported from other sources. Regardless of the exact steps leading to its formation, xanthine is converted to urate by xanthine dehydrogenase [PMID 14726515], and the latter is converted to S-allantoin as described in urate degradation to allantoin.

Steps:
1. GMP + H2O => guanosine + phosphate (EC 3.1.3.5; RXN-7609)
   enzyme: 5'-nucleotidase, encoded by Brara.I00764, Brara.F02279, Brara.H00785, Brara.G03335, Brara.G03157, Brara.G02341, Brara.F02961, Brara.D01427, Brara.C01962, Brara.B03467, Brara.B02047, Brara.A02024
   enzyme: guanosine-5'-phosphate phosphohydrolase, encoded by Brara.G02234
2. H+ + H2O + guanosine => ammonium + xanthosine (EC 3.5.4.15; GUANOSINE-DEAMINASE-RXN)
   no enzyme is linked to this step in the database
3. xanthosine + H2O => D-ribofuranose + xanthine (EC 3.2.2.1; RXN0-363)
   enzyme: xanthosine nucleosidase, encoded by Brara.C00951, Brara.C01823, Brara.E00848, Brara.F01640
4. xanthine + NAD+ + H2O <=> urate + NADH + H+ (EC 1.17.1.4; RXN0-901)
   enzyme: xanthine:NAD+ oxidoreductase, encoded by Brara.A00336, Brara.I00142

Genes (19): Brara.I00764, Brara.F02279, Brara.H00785, Brara.G03335, Brara.G03157, Brara.G02341, Brara.G02234, Brara.F02961, Brara.D01427, Brara.C01962, Brara.B03467, Brara.B02047, Brara.A02024, Brara.C00951, Brara.C01823, Brara.E00848, Brara.F01640, Brara.A00336, Brara.I00142
